A KEGG organism pathway
Organism: Paenibacillus kribbensis (Prokaryotes > Bacteria > Bacilli > Paenibacillus)
Derived from the reference map by orthology, which does not show that the pathway is active here.

[Reactions]
Succinate + Quinone => Fumarate + Hydroquinone. Quinone + Succinate <=> Hydroquinone + Fumarate (R02164, EC 1.3.5.1). Catalysed by succinate dehydrogenase flavoprotein subunit: B4V02_05000; succinate dehydrogenase iron-sulfur subunit: B4V02_05005; succinate dehydrogenase cytochrome b subunit: B4V02_04995.

[Other genes on the map]
B4V02_04920: FAD-dependent oxidoreductase [K03885; EC 1.6.5.9]
B4V02_01030: pyridine nucleotide-disulfide oxidoreductase [K03885; EC 1.6.5.9]
B4V02_04830: FAD-dependent oxidoreductase [K03885; EC 1.6.5.9]
B4V02_04705: protoheme IX farnesyltransferase [K02257; EC 2.5.1.141]
B4V02_03965: cytochrome o ubiquinol oxidase subunit IV [K02300]
B4V02_04785: heme A synthase [K02259; EC 1.17.99.9]
B4V02_03955: cytochrome ubiquinol oxidase subunit I [K02827; EC 7.1.1.5]
B4V02_03960: cytochrome o ubiquinol oxidase subunit III [K02299]
B4V02_03950: ubiquinol oxidase subunit II [K02297; EC 7.1.1.3]
B4V02_03860: cytochrome ubiquinol oxidase subunit I [K00425; EC 7.1.1.7]
B4V02_04095: cytochrome ubiquinol oxidase subunit I [K00425; EC 7.1.1.7]
B4V02_03865: cytochrome d ubiquinol oxidase subunit II [K00426; EC 7.1.1.7]
B4V02_04100: cytochrome D ubiquinol oxidase subunit II [K00426; EC 7.1.1.7]
B4V02_02005: ATP synthase subunit alpha [K02111; EC 7.1.2.2, 7.2.2.1]
B4V02_02015: ATP synthase subunit beta [K02112; EC 7.1.2.2, 7.2.2.1]
B4V02_02010: F0F1 ATP synthase subunit gamma [K02115]
B4V02_02000: F0F1 ATP synthase subunit delta [K02113]
B4V02_02020: F0F1 ATP synthase subunit epsilon [K02114]
B4V02_01985: ATP synthase F0 subunit A [K02108]
B4V02_01995: ATP synthase F0 subunit B [K02109]
B4V02_01990: F0F1 ATP synthase subunit C [K02110]
B4V02_23335: manganese-dependent inorganic pyrophosphatase [K15986; EC 3.6.1.1]
B4V02_24425: pyrophosphatase PpaX [K06019; EC 3.6.1.1]
B4V02_13620: polyphosphate kinase 1 [K00937; EC 2.7.4.1]
B4V02_04895: polyphosphate kinase 1 [K00937; EC 2.7.4.1]

Name of this pathway: Oxidative phosphorylation - Paenibacillus kribbensis
KEGG pathway pkb00190
Class: Metabolism > Energy metabolism

[Modules complete in this genome]
F-type ATPase, prokaryotes and chloroplasts (M00157)
